One subsystem of EMBL GEMs Lactobacillus bifermentans DSM 20003, a genome-scale metabolic model of Lactobacillus bifermentans DSM 20003: 3 reactions and 2 genes.
The model file names no subsystems; reactions are grouped by the subsystem or pathway that their identifiers have in BiGG, VMH, KEGG or MetaCyc, so a group may be only a fragment of its pathway.

reaction | equation | compartment | EC | gene rule | PMID
Fatty acid  CoA ligase  hexadecanoate | ATP + CoA + Hexadecanoate (n-C16:0) => AMP + Palmitoyl-CoA (n-C16:0CoA) + Diphosphate | cytosol | 6.2.1.3 | WP_057904467.1 or WP_057905445.1 | -
Fatty acid  CoA ligase  hexadecenoate | ATP + CoA + Hexadecenoate (n-C16:1) => AMP + Hexadecenoyl-CoA (n-C16:1CoA) + Diphosphate | cytosol | - | WP_057904467.1 or WP_057905445.1 | -
Fatty acid  CoA ligase  octadecenoate | ATP + CoA + Octadecenoate (n-C18:1) => AMP + Octadecenoyl-CoA (n-C18:1CoA) + Diphosphate | cytosol | - | WP_057904467.1 or WP_057905445.1 | -

Genes: WP_057904467.1, WP_057905445.1

Subsystem: Fatty acid activation